L-methionine biosynthesis via de novo pathway in Thalassolituus oleivorans MIL-1

Class: Amino-acid biosynthesis. Proteins placed by automatic annotation (unreviewed entries).

Sub-pathway: L-homoserine from L-aspartate
Step 1 of 3: aspartate kinase (EC 2.7.2.4). Genes: TOL_0447 (M5DZF7)
  L-aspartate + ATP = 4-phospho-L-aspartate + ADP [RHEA:23776]
Step 2 of 3: aspartate-semialdehyde dehydrogenase (EC 1.2.1.11). Genes: asd (TOL_1531, M5DR94)
  L-aspartate 4-semialdehyde + phosphate + NADP(+) = 4-phospho-L-aspartate + NADPH + H(+) [RHEA:24284]
Step 3 of 3: homoserine dehydrogenase (EC 1.1.1.3). Genes: TOL_2405 (M5DTP9)
  L-homoserine + NAD(+) = L-aspartate 4-semialdehyde + NADH + H(+) [RHEA:15757]

Sub-pathway: O-succinyl-L-homoserine from L-homoserine
Step 1 of 1: homoserine O-succinyltransferase (EC 2.3.1.46). Genes: metXS (TOL_3531, M5E9C3)
  L-homoserine + succinyl-CoA = O-succinyl-L-homoserine + CoA [RHEA:22008]

Sub-pathway: L-homocysteine from O-succinyl-L-homoserine
Step 1 of 1. Genes: metZ (TOL_1543, M5DR44)
  O-succinyl-L-homoserine + hydrogen sulfide = L-homocysteine + succinate [RHEA:27826]

Sub-pathway: L-methionine from L-homocysteine (MetE route)
Step 1 of 1: 5-methyltetrahydropteroyltriglutamate--homocysteine S-methyltransferase (EC 2.1.1.14). Genes: metE (TOL_1380, M5DPD0)
  5-methyltetrahydropteroyltri-L-glutamate + L-homocysteine = tetrahydropteroyltri-L-glutamate + L-methionine [RHEA:21196]

Sub-pathway: L-methionine from L-homocysteine (MetH route)
Step 1 of 1: methionine synthase (EC 2.1.1.13). Genes: TOL_1830 (M5DQN9)
  (6S)-5-methyl-5,6,7,8-tetrahydrofolate + L-homocysteine = (6S)-5,6,7,8-tetrahydrofolate + L-methionine [RHEA:11172]
